4-aminobutanoate degradation in Coffea arabica

Class: Amino-acid degradation. Proteins placed by automatic annotation (unreviewed entries).

Member: succinate-semialdehyde dehydrogenase (NAD(+)) (EC 1.2.1.24); succinate-semialdehyde dehydrogenase [NAD(P)(+)] (EC 1.2.1.16). Genes: LOC113690123 (A0A6P6SC42), LOC113720263 (A0A6P6WWI2)
  succinate semialdehyde + NAD(+) + H2O = succinate + NADH + 2 H(+) [RHEA:13217]
